Hypericibacter-adhaerens (paromita98/RECONSTRUCTION-OF-GENOME-SCALE-METABOLIC-MODEL): ubiquinol-9 biosynthesis (eukaryotic)
Organism: Hypericibacter adhaerens
13 reactions and 2 genes.

- S-Adenosyl-L-methionine + 3-Hexaprenyl-4,5-dihydroxybenzoate <-> H+ + S-Adenosyl-homocysteine + 3-Hexaprenyl-4-hydroxy-5-methoxybenzoate in the cytosol. S-adenosyl-L-methionine:3-hexaprenyl-4,5-dihydroxylate O-methyltransferase (EC 2.1.1.114), no gene assigned.
- S-Adenosyl-L-methionine + 3-Demethylubiquinone-9 <-> S-Adenosyl-homocysteine + Ubiquinone-9 in the cytosol. S-adenosyl-L-methionine:2-nonaprenyl-3-methyl-5-hydroxy-6-methoxy-1,4-benzoquinone 3-O-methyltransferase (EC 2.1.1.64), encoded by NZ_CP042582_1_4710571_4711293.
- S-Adenosyl-L-methionine + 2-Octaprenyl-3-methyl-5-hydroxy-6-methoxy-1,4-benzoquinol <-> H+ + S-Adenosyl-homocysteine + Ubiquinol-8 in the cytosol. 5-demethylubiquinone-8 methyltransferase (EC 2.1.1.64), encoded by NZ_CP042582_1_4710571_4711293.
- S-Adenosyl-L-methionine + 2-Octaprenyl-3-methyl-5-hydroxy-6-methoxy-1,4-benzoquinone <-> H+ + S-Adenosyl-homocysteine + Ubiquinone-8 in the cytosol. 3-demethylubiquinone-9 3-o-methyltransferase (EC 2.1.1.64), encoded by NZ_CP042582_1_4710571_4711293.
- S-Adenosyl-L-methionine + 2-Hexaprenyl-3-methyl-5-hydroxy-6-methoxy-1,4-benzoquinone <-> S-Adenosyl-homocysteine + Ubiquinone-6 in the cytosol. S-adenosyl-L-methionine:2-hexaprenyl-3-methyl-5-hydroxy-6-methoxy-1,4-benzoquinone 3-O-methyltransferase (EC 2.1.1.114), no gene assigned.
- S-Adenosyl-L-methionine + 3-Polyprenyl-4,5-dihydroxybenzoate <-> H+ + S-Adenosyl-homocysteine + 3-Polyprenyl-4-hydroxy-5-methoxybenzoate in the cytosol. S-adenosyl-L-methionine:3-Polyprenyl-4,5-dihydroxylate5-O-methyltransferase (EC 2.1.1.114), no gene assigned.
- S-Adenosyl-L-methionine + 2-Polyprenyl-3-methyl-5-hydroxy-6-methoxy-1,4-benzoquinone <-> H+ + S-Adenosyl-homocysteine + Q in the cytosol. R08781 (EC 2.1.1.64), encoded by NZ_CP042582_1_4710571_4711293.
- S-Adenosyl-L-methionine + 2-Hexaprenyl-6-methoxy-1,4-benzoquinone -> H+ + S-Adenosyl-homocysteine + 2-Hexaprenyl-3-methyl-6-methoxy-1,4-benzoquinone in the cytosol. rxn03391 (EC 2.1.1.201), encoded by NZ_CP042582_1_5861525_5860770.
- S-Adenosyl-L-methionine + 2-Octaprenyl-6-methoxy-1,4-benzoquinone -> H+ + S-Adenosyl-homocysteine + 2-Octaprenyl-3-methyl-6-methoxy-1,4-benzoquinone in the cytosol. rxn03397_c0 (EC 2.1.1.201), encoded by NZ_CP042582_1_5861525_5860770.
- 4-Hydroxybenzoate + all-trans-Hexaprenyl diphosphate -> PPi + H+ + 3-Hexaprenyl-4-hydroxybenzoate in the cytosol. rxn03894 (EC 2.5.1.39), no gene assigned.
- 4-Hydroxybenzoate + Solanesyl diphosphate -> PPi + H+ + Nonaprenyl-4-hydroxybenzoate in the cytosol. solanesyl-diphosphate:4-hydroxybenzoate nonaprenyltransferase (EC 2.5.1.39), no gene assigned.
- S-Adenosyl-L-methionine + 2-Octaprenyl-6-methoxy-1,4-benzoquinol -> H+ + S-Adenosyl-homocysteine + 2-Octaprenyl3-methyl-6-methoxy- 1,4-benzoquinol in the cytosol. 2-Octaprenyl-6-methoxy-benzoquinol methylase (EC 2.1.1.201), encoded by NZ_CP042582_1_5861525_5860770.
- S-Adenosyl-L-methionine + 2-Polyprenyl-6-methoxy-1,4-benzoquinone -> H+ + S-Adenosyl-homocysteine + 2-Polyprenyl-3-methyl-6-methoxy-1,4-benzoquinone in the cytosol. R08774 (EC 2.1.1.201), encoded by NZ_CP042582_1_5861525_5860770.